4-aminobutanoate degradation IV

Organism: Sorghum bicolor
Source: SorghumBicolorCyc table of 20230103 (computationally predicted pathway/genome database)

Identifier: PWY-6473
Synonyms: GABA metabolism during fruit ripening; 4-aminobutyrate degradation IV; 4-aminobutanoic acid degradation IV
Pathway class: 4-Aminobutanoate Degradation
Evidence in the reference record: computational

Summary (from the reference record of this pathway):
General background: 4-aminobutyrate (syn. γ-aminobutyrate - GABA), a non-protein amino acid represents an important component of the free amino acid pool in plants [PMID 10529826]. It has been demonstrated that GABA is involved in many physiological incidents in plants such as stress protection, contribution to C:N balance, regulation of cytosolic pH, defense against pathogens, and a role of osmoregulation in the cell (for comprehensive review see [PMID 15003233]. In addition a new role has been attributed to GABA, the role of a signaling compound involved in plant glutamate regulation [PMID 14624837] [PMID 15003233]. About the pathway: The degradation of γ:-aminobutyrate (also referred to as GABA shunt) comprises basically three enzymatic steps, a decarboyxlation step from glutamate (compare L-glutamate degradation IV), a transamination step that converts GABA into succinic semialdehyde followed by a dehydrogenase that forms succinate. Succinate than may enter the TCA cycle II (plants and fungi) which is a central component of carbohydrate metabolism. The following enzyme, succinic semialdehyde dehydrogenase (SSADH) can catalyze the turnover of the semialdehyde to succinate either using NAD or NADP as cofactors. So far only the NAD-dependent succinic semialdehyde dehydrogenase has been identified and characterized in <Arabidopsis thaliana [PMID 12740438] [PMID 10517851]. Arabiodpsis mutants deficient in SSADH are characterized by the accumulation of reactive oxygen intermediates (ROI) that causes necrotic lesions and dwarfism. Moreover these plants accumulate γ-hydroxybutyrate a side product which may be the reason for observed aberrant phenotypes indicating a possible relationship between GABA shunt and the occurrence of ROI [PMID 15642352]. About This Pathway 4-aminobutanoate is a neurotransmitter inhibitor and is known to lower the blood pressure in humans [PMID 12627188]. The foods containing 4-aminobutanoate or GABA receives a lot of attention due to their known human health benefits. Wheat germ, wine and chocolate are some of the food products containing 4-aminobutanoate. Several plants synthesize GABA under stress conditions such as anaerobic conditions, low pH, low or high temperatures, darkness, and mechanical manipulation. GABA in plants provides protection against oxidative stress, and is also involved in pollen growth and development. Solanum lycopersicum plants have relatively higher levels of GABA [PMID 17955994], the molecular mechanism underlying GABA accumulation and catabolism is only now being revealed with several enzymes in this pathways being cloned and characterized [PMID 18713763]. It is currently assumed that the main GABA transaminase in plants utilizes pyruvate rather than 2-ketoglutarate. In Arabidopsis thaliana, only the AT3G22200-LER gene, which encodes a pyruvate-dependent transminase (GABA-TP), have been isolated. In an in vitro study, recombinant Arabidopsis GABA-TP used pyruvate and glyoxylate but not 2;-ketoglutarate as an amine acceptor. The GABA contents in flowers of an Arabidopsis GABA-TP-disrupted mutant were 100-fold higher than those measured in wild-type plants [PMID 12859897]. Transaminase activity has also been studied in soybean seeds, rice roots, tobacco leaves, radish mature leaves, tomato leaves and potato tubers, and in all of these cases, pyruvate-dependent activities were 1.2-19 times higher than 2-ketoglutarate-dependent activities [PMID 16658005, 16663565]. The dehydrogenases studied from plants so far appear to prefer NAD [PMID 18713763].

Reactions in order:
1. 4-aminobutanoate + pyruvate => succinate semialdehyde + L-alanine (EC 2.6.1.96; RXN-6902)
   enzyme: gamma aminobutyrate transaminase, encoded by Sobic.007G074500, Sobic.006G214200
2. succinate semialdehyde + H2O + NAD+ => succinate + NADH + 2 H+ (EC 1.2.1.24; SUCCINATE-SEMIALDEHYDE-DEHYDROGENASE-RXN)
   enzyme: succinate semialdehyde dehydrogenase (NAD+), encoded by Sobic.004G058600, Sobic.004G182500

Genes (4): Sobic.007G074500, Sobic.006G214200, Sobic.004G058600, Sobic.004G182500
